Siroheme biosynthesis in Litorilituus sediminis

Class: Porphyrin-containing compound metabolism. Proteins placed by automatic annotation (unreviewed entries).

Sub-pathway: sirohydrochlorin from precorrin-2
Step 1 of 1: precorrin-2 dehydrogenase (EC 1.3.1.76). Genes: EMK97_08995 (A0A4V0ZG27)
  precorrin-2 + NAD(+) = sirohydrochlorin + NADH + 2 H(+) [RHEA:15613]

Not placed at a step:
Other members. Genes: cobA (EMK97_06715, A0A4P6P2L1), cobA (EMK97_08080, A0A4P6P670)
